Phospholipid metabolism in Sphingomonas desiccabilis

Class: Lipid metabolism. Proteins placed by automatic annotation (unreviewed entries).

Member: acyl phosphate:glycerol-3-phosphate acyltransferase (EC 2.3.1.275). Genes: plsY (EO081_09005, A0A4Q2IP18)
  an acyl phosphate + sn-glycerol 3-phosphate = a 1-acyl-sn-glycero-3-phosphate + phosphate [RHEA:34075]
Member: phosphate acyltransferase (EC 2.3.1.274). Genes: plsX (EO081_14010, A0A4Q2ILX4)
  a fatty acyl-[ACP] + phosphate = an acyl phosphate + holo-[ACP] [RHEA:42292]
